EMBL GEMs Streptacidiphilus albus JL83: Cysteine Metabolism
Organism: Streptacidiphilus albus JL83
11 reactions and 17 genes.
The model file names no subsystems; reactions are grouped by the subsystem or pathway that their identifiers have in BiGG, VMH, KEGG or MetaCyc, so a group may be only a fragment of its pathway.

reaction | equation | compartment | EC | gene rule | PMID
AMPTASECG: Alanyl aminopeptidase (cys-gly) | Cys-Gly + H2O => L-Cysteine + Glycine | cytosol | 3.4.13.18 | WP_034087909.1 or WP_034088244.1 | -
AHSERL4: Cysteine synthase  Thiosulfate | O-Acetyl-L-serine + Reduced thioredoxin + Thiosulfate <=> Acetate + L-Cysteine + H+ + Sulfite + Oxidized thioredoxin | cytosol | 2.5.1.47, 2.5.1.49, 4.2.99.8 | WP_081983045.1 | -
CYSDS: Cysteine Desulfhydrase | L-Cysteine + H2O => Hydrogen sulfide + Ammonium + Pyruvate | cytosol | 4.4.1.8 | WP_034089969.1 | -
CYSS: Cysteine synthase | O-Acetyl-L-serine + Hydrogen sulfide => Acetate + L-Cysteine + H+ | cytosol | 2.5.1.65 | WP_034088480.1 or WP_034091519.1 or WP_042437130.1 or WP_081982865.1 or WP_081983045.1 | -
CYSS_2: Cysteine synthase | O-Acetyl-L-serine + Hydrogen sulfide => Acetate + L-Cysteine | cytosol | 2.5.1.47, 2.5.1.65 | WP_081983045.1 | -
SADT2: Sulfate adenyltransferase | ATP + GTP + H2O + Sulfate => Adenosine 5'-phosphosulfate + GDP + Phosphate + Diphosphate | cytosol | 2.7.7.4 | WP_034089801.1 or (WP_034087778.1 and WP_042439258.1) | -
ADSK: Adenylyl-sulfate kinase | Adenosine 5'-phosphosulfate + ATP => ADP + H+ + 3'-Phosphoadenylyl sulfate | cytosol | 2.7.1.25 | WP_034087523.1 or WP_042437671.1 or (WP_034087778.1 and WP_042439258.1) | -
PAPSR: Phosphoadenylyl-sulfate reductase (thioredoxin) | 3'-Phosphoadenylyl sulfate + Reduced thioredoxin => 2 H+ + Adenosine 3',5'-bisphosphate + Sulfite + Oxidized thioredoxin | cytosol | 1.8.4.8 | WP_034089359.1 or WP_042439260.1 | -
BPNT: 3',5'-bisphosphate nucleotidase | H2O + Adenosine 3',5'-bisphosphate => AMP + Phosphate | cytosol | 3.1.3.7 | - | -
SERAT: Serine O-acetyltransferase | Acetyl-CoA + L-Serine <=> O-Acetyl-L-serine + CoA | cytosol | 2.3.1.30 | WP_081982686.1 | -
SLCYSS: O-acetyl-L-serine sulfhydrylase | O-Acetyl-L-serine + Thiosulfate => Acetate + S-Sulfo-L-cysteine | cytosol | 2.5.1.47 | WP_081983045.1 or WP_081983278.1 | -